Pathway: Carbon fixation pathways in prokaryotes - Isoptericola dokdonensis
KEGG pathway ido00720
Organism: Isoptericola dokdonensis (Prokaryotes > Bacteria > Actinomycetota > Isoptericola)
Projected from a reference pathway through KEGG orthologs, so not all of it need apply to this organism.
Class: Metabolism > Energy metabolism

## Phosphate acetyltransferase-acetate kinase pathway, acetyl-CoA => acetate (module M00579, complete in this genome)
Step 1: Acetyl-CoA <=> Acetyl phosphate. Acetyl-CoA + Orthophosphate <=> CoA + Acetyl phosphate (R00230, EC 2.3.1.8). Catalysed by phosphate acetyltransferase: pta (I598_1551).
Step 2: Acetyl phosphate <=> Acetate. ATP + Acetate <=> ADP + Acetyl phosphate (R00315, EC 2.7.2.1). Catalysed by acetate kinase: ackA (I598_1552).

## Reductive citrate cycle (Arnon-Buchanan cycle) (module M00173, partly present)
Step 1: Acetyl-CoA => Pyruvate. Reaction R01196 or R10866. No gene is listed for this step.
Step 2: Pyruvate => Phosphoenolpyruvate. Reaction R00199 or R00206. No gene is listed for this step.
Step 3: Phosphoenolpyruvate => Oxaloacetate. Orthophosphate + Oxaloacetate <=> H2O + Phosphoenolpyruvate + CO2 (R00345, EC 4.1.1.31). Catalysed by phosphoenolpyruvate carboxylase: ppc (I598_2713).
Step 4: Oxaloacetate => (S)-Malate. (S)-Malate + NAD+ <=> Oxaloacetate + NADH + H+ (R00342, EC 1.1.1.37). Catalysed by malate dehydrogenase: mdh (I598_1491).
Step 5: (S)-Malate <=> Fumarate. (S)-Malate <=> Fumarate + H2O (R01082, EC 4.2.1.2). Catalysed by fumarate hydratase, class II: fumC (I598_1384).
Step 6: Fumarate <=> Succinate. Quinone + Succinate <=> Hydroquinone + Fumarate (R02164, EC 1.3.5.1). Catalysed by succinate dehydrogenase flavoprotein subunit: sdhA (I598_1332); succinate dehydrogenase iron-sulfur subunit: sdhB (I598_1333); succinate dehydrogenase cytochrome b subunit: I598_1330; succinate dehydrogenase membrane anchor subunit: I598_1331.
Step 7: Succinate => Succinyl-CoA. ATP + Succinate + CoA <=> ADP + Orthophosphate + Succinyl-CoA (R00405, EC 6.2.1.5). Catalysed by succinyl-CoA synthetase alpha subunit: sucD (I598_1507); succinyl-CoA synthetase beta subunit: sucC (I598_1508).
Step 8: Succinyl-CoA => 2-Oxoglutarate. Reaction R01197. No gene is listed for this step.
Step 9: 2-Oxoglutarate => Isocitrate. Isocitrate + NADP+ <=> 2-Oxoglutarate + CO2 + NADPH + H+ (R00267, EC 1.1.1.42). Catalysed by isocitrate dehydrogenase: icd (I598_2031).
Step 10: Isocitrate => cis-Aconitate. Isocitrate <=> cis-Aconitate + H2O (R01900, EC 4.2.1.3). Catalysed by aconitate hydratase A / 2-methylisocitrate dehydratase: acnA (I598_0442).
Step 11: cis-Aconitate => Citrate. Citrate <=> cis-Aconitate + H2O (R01325, EC 4.2.1.3). Catalysed by aconitate hydratase A / 2-methylisocitrate dehydratase: acnA.
Step 12: Citrate => (3S)-Citryl-CoA. Reaction R01322. No gene is listed for this step.
Step 13: (3S)-Citryl-CoA => Oxaloacetate + Acetyl-CoA. Reaction R00354. No gene is listed for this step.

## Further reactions
* Acetoacetyl-CoA => Acetyl-CoA. 2 Acetyl-CoA <=> CoA + Acetoacetyl-CoA (R00238, EC 2.3.1.9). Catalysed by acetyl-CoA C-acetyltransferase: pcaF (I598_0817), yhfS (I598_1195), I598_1390, fadI (I598_2044).
* 10-Formyltetrahydrofolate => 5,10-Methenyltetrahydrofolate. 5,10-Methenyltetrahydrofolate + H2O <=> 10-Formyltetrahydrofolate + H+ (R01655, EC 3.5.4.9). Catalysed by methylenetetrahydrofolate dehydrogenase (NADP+) / methenyltetrahydrofolate cyclohydrolase: folD (I598_1447).
* 5,10-Methenyltetrahydrofolate => 5,10-Methylenetetrahydrofolate. 5,10-Methylenetetrahydrofolate + NADP+ <=> 5,10-Methenyltetrahydrofolate + NADPH (R01220, EC 1.5.1.5). Catalysed by methylenetetrahydrofolate dehydrogenase (NADP+) / methenyltetrahydrofolate cyclohydrolase: folD.
* 5,10-Methylenetetrahydrofolate => 5-Methyltetrahydrofolate. 5-Methyltetrahydrofolate + NAD+ <=> 5,10-Methylenetetrahydrofolate + NADH + H+ (R07168, EC 1.5.1.54). Catalysed by methylenetetrahydrofolate reductase (NADH): metF (I598_2534).
* Acetate => Acetyl-CoA. ATP + Acetate + CoA <=> AMP + Diphosphate + Acetyl-CoA (R00235, EC 6.2.1.1). Catalysed by acetyl-CoA synthetase: acsA (I598_1979).

## Modules complete in this genome
* Phosphate acetyltransferase-acetate kinase pathway, acetyl-CoA => acetate (M00579)
